Glycolysis / Gluconeogenesis in Streptosporangium subroseum CGMCC 4 2132
Subsystem of EMBL GEMs Streptosporangium subroseum CGMCC 4 2132, a genome-scale metabolic model of Streptosporangium subroseum CGMCC 4 2132. It holds 22 reactions and 36 genes.
The model file names no subsystems; reactions are grouped by the subsystem or pathway that their identifiers have in BiGG, VMH, KEGG or MetaCyc, so a group may be only a fragment of its pathway.

1. Alcohol dehydrogenase (ethanol, NADP), EC 1.1.1.1, 1.1.1.184, 1.1.1.2
   Ethanol + NADP+ <=> Acetaldehyde + H+ + NADPH  (cytosol)
   Genes: WP_089206117.1 or WP_089212505.1

2. Enolase, EC 4.2.1.11
   D-Glycerate 2-phosphate <=> H2O + Phosphoenolpyruvate  (cytosol)
   Genes: WP_089210972.1

3. Pyruvate kinase, EC 2.7.1.40
   ADP + H+ + Phosphoenolpyruvate => ATP + Pyruvate  (cytosol)
   Genes: WP_089206269.1 or WP_089207770.1

4. Pyruvate dehydrogenase, EC 2.3.1.12
   CoA + NAD+ + Pyruvate => Acetyl-CoA + CO2 + NADH  (cytosol)
   Genes: WP_089205095.1 and WP_089211127.1 and WP_089211290.1

5. Phosphoenolpyruvate synthase, EC 2.7.9.2
   ATP + H2O + Pyruvate => AMP + 2 H+ + Phosphoenolpyruvate + Phosphate  (cytosol)
   Genes: WP_089208082.1 or WP_089212905.1

6. Fructose-bisphosphate aldolase, EC 4.1.2.13
   D-Fructose 1,6-bisphosphate <=> Dihydroxyacetone phosphate + Glyceraldehyde 3-phosphate  (cytosol)
   Genes: WP_089210897.1 or WP_089212021.1

7. Triose-phosphate isomerase, EC 5.3.1.1
   Dihydroxyacetone phosphate <=> Glyceraldehyde 3-phosphate  (cytosol)
   Genes: WP_089212698.1 or WP_089212727.1

8. Fructose 6-phosphate aldolase, EC 4.1.2
   D-Fructose 6-phosphate <=> Dihydroxyacetone + Glyceraldehyde 3-phosphate  (cytosol)

9. Glyceraldehyde-3-phosphate dehydrogenase, EC 1.2.1.59
   Glyceraldehyde 3-phosphate + NAD+ + Phosphate <=> 3-Phospho-D-glyceroyl phosphate + H+ + NADH  (cytosol)
   Genes: WP_089212728.1

10. Phosphoglycerate kinase, EC 2.7.2.3
   3-Phospho-D-glycerate + ATP <=> 3-Phospho-D-glyceroyl phosphate + ADP  (cytosol)
   Genes: WP_089212698.1

11. Fructose-bisphosphatase, EC 3.1.3.11
   D-Fructose 1,6-bisphosphate + H2O => D-Fructose 6-phosphate + Phosphate  (cytosol)
   Genes: WP_089212349.1 or WP_089213586.1

12. Glucose 6 phosphate isomerase, EC 5.3.1.9
   Beta D glucose 6 phosphate <=> D-Fructose 6-phosphate  (cytosol)
   Genes: WP_089210304.1

13. Glucose-6-phosphate isomerase, EC 5.3.1.9
   D-Glucose 6-phosphate <=> D-Fructose 6-phosphate  (cytosol)
   Genes: WP_089210304.1 or WP_089212508.1

14. Glycine-cleavage complex, EC 1.8.1.4
   NAD+ + Dihydrolipolprotein => H+ + NADH + Lipoylprotein  (cytosol)
   Genes: WP_089205548.1 and WP_089211545.1

15. Hexokinase (D-glucose:ATP), EC 2.7.1.2
   ATP + D-Glucose => ADP + D-Glucose 6-phosphate + H+  (cytosol)
   Genes: WP_089205040.1 or WP_089205215.1 or WP_089208192.1 or WP_089210344.1 or WP_089212995.1 or WP_089213021.1

16. PEPCK re, EC 4.1.1.32
   GTP + Oxaloacetate => CO2 + GDP + Phosphoenolpyruvate  (cytosol)
   Genes: WP_089211010.1

17. Phosphoglycerate mutase, EC 5.4.2.12
   D-Glycerate 2-phosphate <=> 3-Phospho-D-glycerate  (cytosol)
   Genes: WP_089206463.1 or WP_089207528.1 or WP_089207645.1 or WP_089211713.1

18. 1,4-alpha-glucan branching enzyme (glycogen -> bglycogen), EC 2.4.1.18
   Glycogen => Branching glycogen  (cytosol)
   Genes: WP_089208528.1

19. Glycogen debranching enzyme (bglycogen -> glycogen), EC 2.4.1.18
   Branching glycogen => Glycogen  (cytosol)
   Genes: WP_089206387.1

20. Glycogen phosphorylase
   Glycogen + Phosphate => D-Glucose 1-phosphate  (cytosol)
   Genes: WP_089208512.1 or WP_089208528.1

21. Glucose-1-phosphate adenylyltransferase, EC 2.7.7.27
   ATP + D-Glucose 1-phosphate + H+ => ADPglucose + Diphosphate  (cytosol)
   Genes: WP_089206983.1

22. Glycogen synthase (ADPGlc), EC 2.4.1.21
   ADPglucose => ADP + Glycogen + H+  (cytosol)